Organism: Salegentibacter agarivorans. Proteins placed by automatic annotation (unreviewed entries).

Other members. Genes: SAMN04488033_11377 (A0A1I2MMB3)

Pathway: UDP-alpha-D-xylose biosynthesis (nucleotide-sugar biosynthesis) in Salegentibacter agarivorans.
